Organism: Gossypium hirsutum
Source: MapMan bin assignment (PLAZA 5.0)

Genes assigned to this bin (28):
Gohir.A01G111200, Gohir.A01G130411, Gohir.A03G203000, Gohir.A05G273800, Gohir.A05G395300, Gohir.A08G124900, Gohir.A08G204500, Gohir.A09G094400, Gohir.A09G115900, Gohir.A10G175300, Gohir.A11G098400, Gohir.A11G274500, Gohir.A13G120800, Gohir.A13G176400, Gohir.D01G097900, Gohir.D01G119200, Gohir.D02G224300, Gohir.D04G019700, Gohir.D05G276200, Gohir.D08G145900, Gohir.D08G221800, Gohir.D09G094100, Gohir.D09G113000, Gohir.D10G182000, Gohir.D11G103000,
Gohir.D11G285200, Gohir.D13G124800, Gohir.D13G182800

MapMan bin: Carbohydrate metabolism > sucrose metabolism > degradation > invertase activities > alkaline sucrose-specific invertase (CIN)
Identifier: 3.1.4.1.3
Parent bin: Carbohydrate metabolism > sucrose metabolism > degradation > invertase activities
